Pathway: Autophagy - other - Harmonia axyridis (harlequin ladybird)
KEGG pathway haxr04136
Organism: Harmonia axyridis (harlequin ladybird) (Eukaryotes > Animals > Insects > Coleoptera)
The steps and any description are KEGG's general ones. This genome's genes are matched to them by orthology.
Only part of this genome's gene assignments is listed here.
Class: Cellular Processes > Transport and catabolism

Autophagy is a degradative pathway for the removal of cytoplasmic materials in eukaryotic cells, and is characterized by the formation of a double-membrane structure called the autophagosome, either in a housekeeping capacity or during stress and senescence. The process of autophagy could be divided into several stages: induction, vesicle nucleation, elongation and closure, and fusion and digestion. Most essential autophagic machineries are conserved throughout eukaryotes (see map04140 for animals and map04138 for fungi). This map is for other eukaryotes including plants and protists, where autophagy related genes (ATGs) play similar roles in the life cycle. However, autophagy has been relatively less studied in lower eukaryotes.

Interactions and regulation (reference wiring, genes placed by orthology):
* Key: -> activation, -| inhibition, => induced expression, =| repressed expression, --- binding, -+- dissociation, ..> indirect effect, -/- lost interaction, ... state change.
* raptor --- Tor
* Tor --- Lst8
* the complex of raptor + Tor + Lst8 -| the complex of 123681740 [ULK2] + 123674071 [ATG13] + Atg101 (phosphorylation)
* 123681740 [ULK2] -> 123674071 [ATG13]
* 123674071 [ATG13] --- Atg101
* mts -| the complex of 123681740 [ULK2] + 123674071 [ATG13] + Atg101 (dephosphorylation)
* Pi3K59F -> 1-Phosphatidyl-D-myo-inositol (phosphorylation)
* 123673554 [ATG10L] -> Atg12
* Atg5 --- Atg12
* 123671213 [ATG16L1] --- the complex of Atg12 + Atg5
* the complex of 123671213 [ATG16L1] + Atg12 + Atg5 -> 123676737 [GABARAP] (indirect effect)
* the complex of 123671213 [ATG16L1] + Atg12 + Atg5 -> Atg3
* Atg3 -> 123676737 [GABARAP]
* 123685914 [ATG4] -> 123676737 [GABARAP]
* 123685914 [ATG4] -| the complex of 123676737 [GABARAP] + Phosphatidylethanolamine
* 123680681 [ATG7] -> Atg12; 123676737 [GABARAP]

Genes:
* Pi3K59F (123687673): phosphatidylinositol 3-kinase [K00914; EC 2.7.1.137]
* mts (123682350): serine/threonine-protein phosphatase 2A catalytic subunit [K04382; EC 3.1.3.16]
* Tor (123683403): serine\/threonine-protein kinase Tor [K07203; EC 2.7.11.1]
* raptor (123682674): regulatory associated protein of mTOR [K07204]
* Lst8 (123679631): target of rapamycin complex subunit LST8 [K08266]
* 123681740: serine\/threonine-protein kinase unc-51-like isoform X1 [K08269; EC 2.7.11.1]
* 123674071: autophagy-related protein 13 [K08331]
* Vps15 (123679649): phosphoinositide 3-kinase regulatory subunit 4 [K08333; EC 2.7.11.1]
* 123675150: beclin [K08334]
* Atg12 (123684679): ubiquitin-like protein ATG12 [K08336]
* 123680681: ubiquitin-like modifier-activating enzyme ATG7 [K08337]
* Atg5 (123671131): autophagy-related protein 5 [K08339]
* 123676737: GABA(A) receptor-associated protein [K08341]
* 123685914: cysteine protease ATG4D isoform X1 [K08342; EC 3.4.22.-]
* Atg3 (123677511): ubiquitin-like-conjugating enzyme ATG3 [K08343]
* 123673554: ubiquitin-like-conjugating enzyme ATG10 [K17888]
* 123671213: autophagy-related protein 16-1 [K17890]
* 123675503: autophagy-related protein 2 [K17906]
* Atg9 (123677589): autophagy-related protein 9 [K17907]
* 123683491: autophagy-related protein 18 [K17908]
* Atg101 (123682729): autophagy-related protein 101 [K19730]
